gene15841-v1.0-hybrid targets
Fragaria vesca, PlantRegMap

Method: promoter scan with the factor's binding motif, no further support

Genes with the motif in their promoter (537):
gene00127-v1.0-hybrid, gene00128-v1.0-hybrid, gene00153-v1.0-hybrid, gene00171-v1.0-hybrid, gene00340-v1.0-hybrid, gene00440-v1.0-hybrid, gene00538-v1.0-hybrid, gene00551-v1.0-hybrid, gene00568-v1.0-hybrid, gene00670-v1.0-hybrid, gene00671-v1.0-hybrid, gene00707-v1.0-hybrid, gene00861-v1.0-hybrid, gene00947-v1.0-hybrid, gene01090-v1.0-hybrid, gene01091-v1.0-hybrid, gene01095-v1.0-hybrid, gene01112-v1.0-hybrid, gene01228-v1.0-hybrid, gene01233-v1.0-hybrid, gene01443-v1.0-hybrid, gene01469-v1.0-hybrid, gene01515-v1.0-hybrid, gene01550-v1.0-hybrid, gene01551-v1.0-hybrid,
gene01586-v1.0-hybrid, gene01658-v1.0-hybrid, gene01734-v1.0-hybrid, gene01743-v1.0-hybrid, gene01769-v1.0-hybrid, gene01919-v1.0-hybrid, gene02066-v1.0-hybrid, gene02090-v1.0-hybrid, gene02309-v1.0-hybrid, gene02454-v1.0-hybrid, gene02508-v1.0-hybrid, gene02555-v1.0-hybrid, gene02685-v1.0-hybrid, gene02775-v1.0-hybrid, gene03032-v1.0-hybrid, gene03090-v1.0-hybrid, gene03107-v1.0-hybrid, gene03163-v1.0-hybrid, gene03193-v1.0-hybrid, gene03234-v1.0-hybrid, gene03370-v1.0-hybrid, gene03453-v1.0-hybrid, gene03535-v1.0-hybrid, gene03642-v1.0-hybrid, gene03659-v1.0-hybrid,
gene03848-v1.0-hybrid, gene03921-v1.0-hybrid, gene03923-v1.0-hybrid, gene03967-v1.0-hybrid, gene03977-v1.0-hybrid, gene04260-v1.0-hybrid, gene04287-v1.0-hybrid, gene04486-v1.0-hybrid, gene04852-v1.0-hybrid, gene04853-v1.0-hybrid, gene04956-v1.0-hybrid, gene04976-v1.0-hybrid, gene04995-v1.0-hybrid, gene05013-v1.0-hybrid, gene05051-v1.0-hybrid, gene05080-v1.0-hybrid, gene05111-v1.0-hybrid, gene05192-v1.0-hybrid, gene05229-v1.0-hybrid, gene05265-v1.0-hybrid, gene05285-v1.0-hybrid, gene05287-v1.0-hybrid, gene05288-v1.0-hybrid, gene05367-v1.0-hybrid, gene05732-v1.0-hybrid,
gene05849-v1.0-hybrid, gene05864-v1.0-hybrid, gene05944-v1.0-hybrid, gene06070-v1.0-hybrid, gene06159-v1.0-hybrid, gene06323-v1.0-hybrid, gene06426-v1.0-hybrid, gene06436-v1.0-hybrid, gene06494-v1.0-hybrid, gene06502-v1.0-hybrid, gene06568-v1.0-hybrid, gene06638-v1.0-hybrid, gene06662-v1.0-hybrid, gene06850-v1.0-hybrid, gene06871-v1.0-hybrid, gene06884-v1.0-hybrid, gene06896-v1.0-hybrid, gene06928-v1.0-hybrid, gene07338-v1.0-hybrid, gene07468-v1.0-hybrid, gene07474-v1.0-hybrid, gene07554-v1.0-hybrid, gene07630-v1.0-hybrid, gene07688-v1.0-hybrid, gene07760-v1.0-hybrid,
gene07778-v1.0-hybrid, gene07837-v1.0-hybrid, gene07922-v1.0-hybrid, gene07933-v1.0-hybrid, gene07940-v1.0-hybrid, gene08011-v1.0-hybrid, gene08012-v1.0-hybrid, gene08025-v1.0-hybrid, gene08044-v1.0-hybrid, gene08154-v1.0-hybrid, gene08177-v1.0-hybrid, gene08232-v1.0-hybrid, gene08245-v1.0-hybrid, gene08317-v1.0-hybrid, gene08373-v1.0-hybrid, gene08447-v1.0-hybrid, gene08698-v1.0-hybrid, gene08893-v1.0-hybrid, gene08897-v1.0-hybrid, gene09058-v1.0-hybrid, gene09202-v1.0-hybrid, gene09221-v1.0-hybrid, gene09254-v1.0-hybrid, gene09255-v1.0-hybrid, gene09273-v1.0-hybrid,
gene09297-v1.0-hybrid, gene09409-v1.0-hybrid, gene09442-v1.0-hybrid, gene09461-v1.0-hybrid, gene09479-v1.0-hybrid, gene09553-v1.0-hybrid, gene09613-v1.0-hybrid, gene09628-v1.0-hybrid, gene09699-v1.0-hybrid, gene09806-v1.0-hybrid, gene09831-v1.0-hybrid, gene09846-v1.0-hybrid, gene09867-v1.0-hybrid, gene09991-v1.0-hybrid, gene10147-v1.0-hybrid, gene10165-v1.0-hybrid, gene10202-v1.0-hybrid, gene10227-v1.0-hybrid, gene10459-v1.0-hybrid, gene10525-v1.0-hybrid, gene10526-v1.0-hybrid, gene10590-v1.0-hybrid, gene10715-v1.0-hybrid, gene10716-v1.0-hybrid, gene10817-v1.0-hybrid,
gene10986-v1.0-hybrid, gene11042-v1.0-hybrid, gene11238-v1.0-hybrid, gene11252-v1.0-hybrid, gene11333-v1.0-hybrid, gene11414-v1.0-hybrid, gene11465-v1.0-hybrid, gene11490-v1.0-hybrid, gene11567-v1.0-hybrid, gene11580-v1.0-hybrid, gene11643-v1.0-hybrid, gene11655-v1.0-hybrid, gene11780-v1.0-hybrid, gene11797-v1.0-hybrid, gene11801-v1.0-hybrid, gene11894-v1.0-hybrid, gene12045-v1.0-hybrid, gene12046-v1.0-hybrid, gene12092-v1.0-hybrid, gene12093-v1.0-hybrid, gene12180-v1.0-hybrid, gene12195-v1.0-hybrid, gene12196-v1.0-hybrid, gene12304-v1.0-hybrid, gene12313-v1.0-hybrid,
gene12522-v1.0-hybrid, gene12543-v1.0-hybrid, gene12598-v1.0-hybrid, gene12604-v1.0-hybrid, gene12605-v1.0-hybrid, gene12635-v1.0-hybrid, gene12636-v1.0-hybrid, gene12685-v1.0-hybrid, gene12713-v1.0-hybrid, gene12714-v1.0-hybrid, gene12724-v1.0-hybrid, gene12846-v1.0-hybrid, gene12847-v1.0-hybrid, gene12848-v1.0-hybrid, gene12876-v1.0-hybrid, gene12970-v1.0-hybrid, gene13233-v1.0-hybrid, gene13393-v1.0-hybrid, gene13496-v1.0-hybrid, gene13571-v1.0-hybrid, gene13724-v1.0-hybrid, gene13725-v1.0-hybrid, gene13799-v1.0-hybrid, gene13897-v1.0-hybrid, gene14027-v1.0-hybrid,
gene14127-v1.0-hybrid, gene14132-v1.0-hybrid, gene14160-v1.0-hybrid, gene14180-v1.0-hybrid, gene14211-v1.0-hybrid, gene14227-v1.0-hybrid, gene14261-v1.0-hybrid, gene14262-v1.0-hybrid, gene14267-v1.0-hybrid, gene14355-v1.0-hybrid, gene14456-v1.0-hybrid, gene14519-v1.0-hybrid, gene14649-v1.0-hybrid, gene14713-v1.0-hybrid, gene14759-v1.0-hybrid, gene14877-v1.0-hybrid, gene14916-v1.0-hybrid, gene14979-v1.0-hybrid, gene14993-v1.0-hybrid, gene15070-v1.0-hybrid, gene15225-v1.0-hybrid, gene15226-v1.0-hybrid, gene15301-v1.0-hybrid, gene15317-v1.0-hybrid, gene15447-v1.0-hybrid,
gene15459-v1.0-hybrid, gene15490-v1.0-hybrid, gene15523-v1.0-hybrid, gene15696-v1.0-hybrid, gene15697-v1.0-hybrid, gene15856-v1.0-hybrid, gene15863-v1.0-hybrid, gene15870-v1.0-hybrid, gene15914-v1.0-hybrid, gene15928-v1.0-hybrid, gene15987-v1.0-hybrid, gene16122-v1.0-hybrid, gene16243-v1.0-hybrid, gene16249-v1.0-hybrid, gene16309-v1.0-hybrid, gene16365-v1.0-hybrid, gene16379-v1.0-hybrid, gene16381-v1.0-hybrid, gene16382-v1.0-hybrid, gene16434-v1.0-hybrid, gene16527-v1.0-hybrid, gene16531-v1.0-hybrid, gene16543-v1.0-hybrid, gene16560-v1.0-hybrid, gene16611-v1.0-hybrid,
gene16612-v1.0-hybrid, gene16636-v1.0-hybrid, gene16849-v1.0-hybrid, gene16865-v1.0-hybrid, gene16882-v1.0-hybrid, gene16911-v1.0-hybrid, gene17022-v1.0-hybrid, gene17087-v1.0-hybrid, gene17158-v1.0-hybrid, gene17222-v1.0-hybrid, gene17347-v1.0-hybrid, gene17429-v1.0-hybrid, gene17569-v1.0-hybrid, gene17697-v1.0-hybrid, gene17699-v1.0-hybrid, gene17719-v1.0-hybrid, gene17742-v1.0-hybrid, gene17771-v1.0-hybrid, gene17784-v1.0-hybrid, gene17804-v1.0-hybrid, gene17829-v1.0-hybrid, gene17848-v1.0-hybrid, gene17872-v1.0-hybrid, gene17886-v1.0-hybrid, gene17887-v1.0-hybrid,
gene17919-v1.0-hybrid, gene17920-v1.0-hybrid, gene18001-v1.0-hybrid, gene18040-v1.0-hybrid, gene18077-v1.0-hybrid, gene18212-v1.0-hybrid, gene18213-v1.0-hybrid, gene18298-v1.0-hybrid, gene18321-v1.0-hybrid, gene18411-v1.0-hybrid, gene18511-v1.0-hybrid, gene18535-v1.0-hybrid, gene18571-v1.0-hybrid, gene18621-v1.0-hybrid, gene18650-v1.0-hybrid, gene18764-v1.0-hybrid, gene18862-v1.0-hybrid, gene18918-v1.0-hybrid, gene19066-v1.0-hybrid, gene19080-v1.0-hybrid, gene19155-v1.0-hybrid, gene19172-v1.0-hybrid, gene19173-v1.0-hybrid, gene19224-v1.0-hybrid, gene19388-v1.0-hybrid,
gene19433-v1.0-hybrid, gene19447-v1.0-hybrid, gene19449-v1.0-hybrid, gene19452-v1.0-hybrid, gene19529-v1.0-hybrid, gene19610-v1.0-hybrid, gene19779-v1.0-hybrid, gene19905-v1.0-hybrid, gene20003-v1.0-hybrid, gene20010-v1.0-hybrid, gene20204-v1.0-hybrid, gene20231-v1.0-hybrid, gene20352-v1.0-hybrid, gene20464-v1.0-hybrid, gene20490-v1.0-hybrid, gene20658-v1.0-hybrid, gene20676-v1.0-hybrid, gene20844-v1.0-hybrid, gene20905-v1.0-hybrid, gene20948-v1.0-hybrid, gene21034-v1.0-hybrid, gene21088-v1.0-hybrid, gene21299-v1.0-hybrid, gene21300-v1.0-hybrid, gene21324-v1.0-hybrid,
gene21391-v1.0-hybrid, gene21427-v1.0-hybrid, gene21438-v1.0-hybrid, gene21670-v1.0-hybrid, gene21742-v1.0-hybrid, gene21877-v1.0-hybrid, gene21923-v1.0-hybrid, gene21967-v1.0-hybrid, gene21974-v1.0-hybrid, gene21976-v1.0-hybrid, gene22020-v1.0-hybrid, gene22112-v1.0-hybrid, gene22113-v1.0-hybrid, gene22139-v1.0-hybrid, gene22175-v1.0-hybrid, gene22193-v1.0-hybrid, gene22274-v1.0-hybrid, gene22513-v1.0-hybrid, gene22610-v1.0-hybrid, gene22710-v1.0-hybrid, gene22797-v1.0-hybrid, gene22801-v1.0-hybrid, gene22823-v1.0-hybrid, gene22875-v1.0-hybrid, gene22891-v1.0-hybrid,
gene22905-v1.0-hybrid, gene22906-v1.0-hybrid, gene22908-v1.0-hybrid, gene22994-v1.0-hybrid, gene23166-v1.0-hybrid, gene23273-v1.0-hybrid, gene23353-v1.0-hybrid, gene23366-v1.0-hybrid, gene23453-v1.0-hybrid, gene23498-v1.0-hybrid, gene23505-v1.0-hybrid, gene23693-v1.0-hybrid, gene23724-v1.0-hybrid, gene23801-v1.0-hybrid, gene23870-v1.0-hybrid, gene23877-v1.0-hybrid, gene24063-v1.0-hybrid, gene24086-v1.0-hybrid, gene24173-v1.0-hybrid, gene24233-v1.0-hybrid, gene24278-v1.0-hybrid, gene24304-v1.0-hybrid, gene24362-v1.0-hybrid, gene24397-v1.0-hybrid, gene24410-v1.0-hybrid,
gene24465-v1.0-hybrid, gene24471-v1.0-hybrid, gene24519-v1.0-hybrid, gene24634-v1.0-hybrid, gene24644-v1.0-hybrid, gene24733-v1.0-hybrid, gene24735-v1.0-hybrid, gene24769-v1.0-hybrid, gene24782-v1.0-hybrid, gene24885-v1.0-hybrid, gene24906-v1.0-hybrid, gene24910-v1.0-hybrid, gene24926-v1.0-hybrid, gene24997-v1.0-hybrid, gene25017-v1.0-hybrid, gene25020-v1.0-hybrid, gene25030-v1.0-hybrid, gene25031-v1.0-hybrid, gene25072-v1.0-hybrid, gene25110-v1.0-hybrid, gene25175-v1.0-hybrid, gene25177-v1.0-hybrid, gene25178-v1.0-hybrid, gene25214-v1.0-hybrid, gene25285-v1.0-hybrid,
gene25319-v1.0-hybrid, gene25372-v1.0-hybrid, gene25376-v1.0-hybrid, gene25392-v1.0-hybrid, gene25420-v1.0-hybrid, gene25436-v1.0-hybrid, gene25480-v1.0-hybrid, gene25529-v1.0-hybrid, gene25583-v1.0-hybrid, gene25594-v1.0-hybrid, gene25601-v1.0-hybrid, gene25826-v1.0-hybrid, gene25835-v1.0-hybrid, gene25870-v1.0-hybrid, gene25934-v1.0-hybrid, gene25949-v1.0-hybrid, gene26006-v1.0-hybrid, gene26037-v1.0-hybrid, gene26202-v1.0-hybrid, gene26277-v1.0-hybrid, gene26473-v1.0-hybrid, gene26581-v1.0-hybrid, gene26586-v1.0-hybrid, gene26710-v1.0-hybrid, gene26735-v1.0-hybrid,
gene26752-v1.0-hybrid, gene26812-v1.0-hybrid, gene26855-v1.0-hybrid, gene26886-v1.0-hybrid, gene26914-v1.0-hybrid, gene26963-v1.0-hybrid, gene27000-v1.0-hybrid, gene27057-v1.0-hybrid, gene27082-v1.0-hybrid, gene27108-v1.0-hybrid, gene27177-v1.0-hybrid, gene27359-v1.0-hybrid, gene27442-v1.0-hybrid, gene27453-v1.0-hybrid, gene27458-v1.0-hybrid, gene27502-v1.0-hybrid, gene27506-v1.0-hybrid, gene27631-v1.0-hybrid, gene27640-v1.0-hybrid, gene27740-v1.0-hybrid, gene27842-v1.0-hybrid, gene27876-v1.0-hybrid, gene27945-v1.0-hybrid, gene28013-v1.0-hybrid, gene28048-v1.0-hybrid,
gene28050-v1.0-hybrid, gene28179-v1.0-hybrid, gene28349-v1.0-hybrid, gene28549-v1.0-hybrid, gene28566-v1.0-hybrid, gene28684-v1.0-hybrid, gene28788-v1.0-hybrid, gene28839-v1.0-hybrid, gene28870-v1.0-hybrid, gene28880-v1.0-hybrid, gene28932-v1.0-hybrid, gene28968-v1.0-hybrid, gene29020-v1.0-hybrid, gene29054-v1.0-hybrid, gene29055-v1.0-hybrid, gene29074-v1.0-hybrid, gene29102-v1.0-hybrid, gene29159-v1.0-hybrid, gene29233-v1.0-hybrid, gene29363-v1.0-hybrid, gene29396-v1.0-hybrid, gene29422-v1.0-hybrid, gene29557-v1.0-hybrid, gene29567-v1.0-hybrid, gene29614-v1.0-hybrid,
gene29615-v1.0-hybrid, gene29675-v1.0-hybrid, gene29733-v1.0-hybrid, gene29734-v1.0-hybrid, gene29740-v1.0-hybrid, gene29817-v1.0-hybrid, gene29827-v1.0-hybrid, gene29828-v1.0-hybrid, gene29829-v1.0-hybrid, gene30066-v1.0-hybrid, gene30067-v1.0-hybrid, gene30178-v1.0-hybrid, gene30187-v1.0-hybrid, gene30212-v1.0-hybrid, gene30231-v1.0-hybrid, gene30243-v1.0-hybrid, gene30302-v1.0-hybrid, gene30332-v1.0-hybrid, gene30408-v1.0-hybrid, gene30452-v1.0-hybrid, gene30591-v1.0-hybrid, gene30642-v1.0-hybrid, gene30664-v1.0-hybrid, gene30777-v1.0-hybrid, gene30801-v1.0-hybrid,
gene31432-v1.0-hybrid, gene31512-v1.0-hybrid, gene32015-v1.0-hybrid, gene32037-v1.0-hybrid, gene32059-v1.0-hybrid, gene32061-v1.0-hybrid, gene32071-v1.0-hybrid, gene32137-v1.0-hybrid, gene32184-v1.0-hybrid, gene32220-v1.0-hybrid, gene32330-v1.0-hybrid, gene32339-v1.0-hybrid, gene32494-v1.0-hybrid, gene32580-v1.0-hybrid, gene33948-v1.0-hybrid, gene34017-v1.0-hybrid, gene34045-v1.0-hybrid, gene34102-v1.0-hybrid, gene34191-v1.0-hybrid, gene34295-v1.0-hybrid, gene34315-v1.0-hybrid, gene34319-v1.0-hybrid, gene34361-v1.0-hybrid, gene34368-v1.0-hybrid, gene34406-v1.0-hybrid,
gene34476-v1.0-hybrid, gene34505-v1.0-hybrid, gene34533-v1.0-hybrid, gene34590-v1.0-hybrid, gene34639-v1.0-hybrid, gene34696-v1.0-hybrid, gene34802-v1.0-hybrid, gene34863-v1.0-hybrid, gene34933-v1.0-hybrid, gene34982-v1.0-hybrid, gene35005-v1.0-hybrid, gene35209-v1.0-hybrid
